Other Amino Acid Metabolism in Sinorhizobium medicae WSM419
Subsystem of EMBL GEMs Sinorhizobium medicae WSM419, a genome-scale metabolic model of Sinorhizobium medicae WSM419. It holds 3 reactions and 3 genes.
The model file names no subsystems; reactions are grouped by the subsystem or pathway that their identifiers have in BiGG, VMH, KEGG or MetaCyc, so a group may be only a fragment of its pathway.

1. Choline dehydrogenase (CHOLD), EC 1.1.1.1
   Choline + NAD+ -> Betaine aldehyde + H+ + NADH  (cytosol)
   Genes: YP_001326253.1

2. D amino acid oxidase (DALAOX), EC 1.4.3.3
   D-Alanine + H2O + O2 -> Hydrogen peroxide + Ammonium + Pyruvate  (cytosol)
   Genes: YP_001313399.1

3. G glutamyltransferase (GTMLT), EC 2.3.2.2
   L-Alanine + Reduced glutathione -> Cys-Gly + 5 L Glutamyl L alanine  (cytosol)
   Genes: YP_001312937.1